Gut microbiome atlas model msp_0741: Aminobenzoate degradation
Organism: unclassified Sutterella (metagenomic species pangenome msp_0741)
3 reactions.
The model file names no subsystems; reactions are grouped by the subsystem or pathway that their identifiers have in BiGG, VMH, KEGG or MetaCyc, so a group may be only a fragment of its pathway.

1. Benzoyl phosphate phosphohydrolase, EC 3.6.1.7
   H2O + Benzoyl phosphate → Phosphate + 2 H+ + Benzoate  (cytosol)

2. Nitrile aminohydrolase, EC 3.5.5.1
   2 H2O + Cyanobenzene ⇌ NH3 + Benzoate  (cytosol)

3. NADPH:p-benzoquinone oxidoreductase, EC 1.6.5.6, 1.6.5.2
   NADPH + H+ + Chinone → NADP + Quinol  (cytosol)